Pathway: Flagellar assembly - Pseudomonas kermanshahensis
KEGG pathway pkm02040
Organism: Pseudomonas kermanshahensis (Prokaryotes > Bacteria > other Gammaproteobacteria > Pseudomonas)
Derived from the reference map by orthology, which does not show that the pathway is active here.
Only part of this genome's gene assignments is listed here.
Class: Cellular Processes > Cell motility

## Genes
  flgA (PZ739_20505): flagellar basal body P-ring formation protein FlgA [K02386]
  flgB (PZ739_20490): flagellar basal-body rod protein FlgB [K02387]
  flgC (PZ739_20485): flagellar basal-body rod protein FlgC [K02388]
  flgD (PZ739_20480): flagellar basal-body rod modification protein FlgD [K02389]
  flgE (PZ739_20475): flagellar hook protein FlgE [K02390]
  flgG (PZ739_20460): flagellar basal-body rod protein FlgG [K02392]
  flgH (PZ739_20455): flagellar L-ring protein FlgH [K02393]
  PZ739_20450: flagellar basal body P-ring protein FlgI [K02394]
  flgJ (PZ739_20445): peptidoglycan hydrolase FlgJ [K02395]
  flgK (PZ739_20440): flagellar hook-associated protein 1 [K02396]
  flgM (PZ739_20510): negative regulator of flagellin synthesis FlgM [K02398]
  flhA (PZ739_20295): flagellar biosynthesis protein FlhA [K02400]
  flhB (PZ739_20300): flagellar biosynthesis protein FlhB [K02401]
  fliA (PZ739_20280): RNA polymerase sigma factor FliA [K02405]
  fliD (PZ739_20415): flagellar hook-associated protein 2 [K02407]
  fliE (PZ739_20385): flagellar hook-basal body complex protein FliE [K02408]
  fliF (PZ739_20380): flagellar M-ring protein FliF [K02409]
  fliG (PZ739_20375): flagellar motor switch protein FliG [K02410]
  fliH (PZ739_20370): flagellar assembly protein FliH [K02411]
  fliI (PZ739_20365): flagellar protein export ATPase FliI [K02412; EC 7.4.2.8]
  fliJ (PZ739_20360): flagellar protein FliJ [K02413]
  fliM (PZ739_20330): flagellar motor switch protein FliM [K02416]
  fliN (PZ739_20325): flagellar motor switch protein FliN [K02417]
  fliO (PZ739_20320): flagellar protein FliO/FliZ [K02418]
  fliP (PZ739_20315): flagellar biosynthesis protein FliP [K02419]
  fliQ (PZ739_20310): flagellar biosynthesis protein FliQ [K02420]
  fliR (PZ739_20305): flagellar biosynthesis protein FliR [K02421]
  fliS (PZ739_20410): flagellar secretion chaperone FliS [K02422]
  tcyJ (PZ739_01105): cystine ABC transporter substrate-binding protein [K02424]
  PZ739_26545: transporter substrate-binding domain-containing protein [K02424]
  PZ739_20255: flagellar motor protein [K02556]
  motA (PZ739_25225): flagellar motor stator protein MotA [K02556]
  motD (PZ739_20250): flagellar motor protein MotD [K02557]
  motB (PZ739_25220): flagellar motor protein MotB [K02557]
  rpoD (PZ739_02000): RNA polymerase primary sigma factor [K03086]
  fleQ (PZ739_20400): sigma-54 dependent transcriptional regulator, flagellar regulatory protein [K10941]
  PZ739_22225: OmpA family protein [K21218]
